Organism: Alloalcanivorax dieselolei B5, genome GCF_000300005.1 (Gammaproteobacteria); 7 of 7 orthologous groups of one pathway present.

- NqrA, Na+-transporting NADH:ubiquinone oxidoreductase, subunit NqrA (COG1726; EC 7.2.1.1): B5T_RS09030 (WP_014994187.1, 448 aa)
- NqrB, Na+-transporting NADH:ubiquinone oxidoreductase, subunit NqrB (COG1805; EC 7.2.1.1): B5T_RS09035 (WP_014994188.1, 417 aa)
- NqrC, Na+-transporting NADH:ubiquinone oxidoreductase, subunit NqrC (COG2869; EC 7.2.1.1): B5T_RS09040 (WP_014994189.1, 272 aa)
- NqrD, Na+-transporting NADH:ubiquinone oxidoreductase, subunit NqrD (COG1347; EC 7.2.1.1): B5T_RS09045 (WP_014994190.1, 221 aa)
- NqrE, Na+-transporting NADH:ubiquinone oxidoreductase, subunit NqrE (COG2209; EC 7.2.1.1): B5T_RS09050 (WP_014994191.1, 206 aa)
- NqrF, Na+-transporting NADH:ubiquinone oxidoreductase, subunit NqrF (COG2871; EC 7.2.1.1): B5T_RS09055 (WP_014994192.1, 409 aa)
- NqrM, Na+-NQR maturation protein NqrM (COG2991): B5T_RS09065 (WP_014994194.1, 78 aa)

Pathway or system: Na+-translocating NADH dehydrogenase.
